Other types of O-glycan biosynthesis - Cavia porcellus (domestic guinea pig)
KEGG pathway cpoc00514
Organism: Cavia porcellus (domestic guinea pig) (Eukaryotes > Animals > Mammals > Rodents)
Projected from a reference pathway through KEGG orthologs, so not all of it need apply to this organism.
Class: Metabolism > Glycan biosynthesis and metabolism

## Reactions
- UDP-alpha-D-galactose + Procollagen 5-hydroxy-L-lysine <=> UDP + 5-(D-Galactosyloxy)-L-lysine-procollagen (R03380, EC 2.4.1.50). Catalysed by collagen beta-1,O-galactosyltransferase: Colgalt2 (100727796), Colgalt1 (100733295); lysyl hydroxylase/galactosyltransferase/glucosyltransferase: Plod3 (100733225).
- UDP-glucose + 5-(D-Galactosyloxy)-L-lysine-procollagen <=> UDP + 1,2-D-Glucosyl-5-D-(galactosyloxy)-L-lysine-procollagen (R04491, EC 2.4.1.66). Catalysed by lysyl hydroxylase/galactosyltransferase/glucosyltransferase: Plod3.
- UDP-N-acetyl-D-galactosamine + [Protein]-L-serine <=> UDP + Tn antigen (R05907, EC 2.4.1.41). Catalysed by polypeptide N-acetylgalactosaminyltransferase: Galnt12 (100714400), Galnt3 (100715369), Galntl5 (100715597), Galnt11 (100716450), Galnt6 (100716943), Galnt9 (100718062), Galnt8 (100718360), Galnt16 (100722271), Galnt7 (100724097), Galnt2 (100724116), Galnt5 (100725254), Galnt15 (100726167), Galnt13 (100726608), Galntl6 (100727667), Galnt10 (100728439), Galnt14 (100730832), Galnt1 (100734456), Galnt18 (100734612), Galnt17 (100734791), Galnt4 (111758620).
- UDP-D-galactose + Tn antigen <=> UDP + Thomsen-Friedenreich antigen (R05908, EC 2.4.1.122). Catalysed by glycoprotein-N-acetylgalactosamine 3-beta-galactosyltransferase: C1galt1 (100714236); C1GALT1-specific chaperone 1: C1galt1c1 (100714926), C1galt1c1l (101787625).
- Dolichyl phosphate D-mannose + [Protein]-L-serine <=> Dolichyl phosphate + G13027 (R07620, EC 2.4.1.109). Catalysed by dolichyl-phosphate-mannose-protein mannosyltransferase: Pomt2 (100717943), Pomt1 (100728528).
- UDP-D-xylose + G13051 <=> UDP + G03532 (R09290, EC 2.4.2.42). Catalysed by UDP-D-xylose:beta-D-glucoside alpha-1,3-D-xylosyltransferase: Gxylt1 (100716393), Gxylt2 (100730100).
- GDP-L-fucose + [Protein]-L-serine <=> GDP + G13052 (R09295, EC 2.4.1.221). Catalysed by peptide-O-fucosyltransferase: Pofut2 (100728767), Pofut1 (100733160).
- UDP-N-acetyl-D-glucosamine + G13052 <=> UDP + G13053 (R09296, EC 2.4.1.222). Catalysed by fringe: Rfng (100715492), 100722901, 100727311, 100730084, Mfng (100731745).
- CMP-N-acetylneuraminate + G13054 <=> CMP + G05914 (R09297, EC 2.4.3.6). Catalysed by N-acetyllactosaminide alpha-2,3-sialyltransferase (sialyltransferase 6): St3gal3 (100724423).
- CMP-N-acetylneuraminate + G13054 <=> CMP + G10982 (R09298, EC 2.4.3.1). Catalysed by beta-galactoside alpha-2,6-sialyltransferase (sialyltransferase 1): St6gal1 (100730025); beta-galactoside alpha-2,6-sialyltransferase (sialyltransferase 2): St6gal2 (100728814).
- UDP-D-galactose + G13053 <=> UDP + G13054 (R09299, EC 2.4.1.-). Catalysed by beta-1,4-galactosyltransferase 1: B4galt1 (100719604); beta-1,4-galactosyltransferase 2: B4galt2 (100724702); beta-1,4-galactosyltransferase 3: B4galt3 (100712729).
- UDP-N-acetyl-D-glucosamine + [Protein]-L-serine <=> UDP + G12573 (R09304, EC 2.4.1.255). Catalysed by protein O-GlcNAc transferase: Ogt (100728617); EGF domain-specific O-GlcNAc transferase: Eogt (100731033).
- UDP-D-glucose + [Protein]-L-serine <=> UDP + G13051 (R09315, EC 2.4.1.376). Catalysed by EGF-domain serine glucosyl/xylosyltransferase: Poglut1 (100736113).
- UDP-D-glucose + G13052 <=> UDP + G10981 (R09316, EC 2.4.1.-). Catalysed by UDP-glucose:O-linked fucose beta-1,3-glucosyltransferase: B3glct (100735407).
- UDP-D-xylose + G03532 <=> UDP + G10913 (R12637, EC 2.4.2.62). Catalysed by xylosyl alpha-1,3-xylosyltransferase: Xxylt1 (100735128).

## Other genes on the map
- Pofut4 (100720990): peptide-O-fucosyltransferase [K11257; EC 2.4.1.221]
